7,8-dihydroneopterin triphosphate biosynthesis in Sapajus apella

Class: Cofactor biosynthesis. Proteins placed by automatic annotation (unreviewed entries).

Sub-pathway: 7,8-dihydroneopterin triphosphate from GTP
Step 1 of 1: GTP cyclohydrolase I (EC 3.5.4.16). Genes: GCH1 (A0A6J3FNY7)
  GTP + H2O = 7,8-dihydroneopterin 3'-triphosphate + formate + H(+) [RHEA:17473]
